EMBL GEMs Intrasporangium calvum DSM 43043: Pyrimidine metabolism
Organism: Intrasporangium calvum DSM 43043
3 reactions and 2 genes.
The model file names no subsystems; reactions are grouped by the subsystem or pathway that their identifiers have in BiGG, VMH, KEGG or MetaCyc, so a group may be only a fragment of its pathway.

1. DCTP deaminase (DCTPD2), EC 3.5.4.13
   CTP + H+ + H2O => Ammonium + UTP  (cytosol)
   Genes: WP_013491158.1

2. ITP:cytidine 5'-phosphotransferase (ITCY), EC 2.7.1.48
   Cytidine + ITP => CMP + H+ + IDP  (cytosol)
   Genes: WP_013492053.1

3. Uridine kinase (ITP:Uridine) (URIK3), EC 2.7.1.48
   ITP + Uridine => H+ + IDP + UMP  (cytosol)
   Genes: WP_013492053.1

Genes: WP_013491158.1, WP_013492053.1